Transferases: acyltransferases (EC 2.3) in the metabolic network rhea_FRATT of Francisella tularensis subsp. tularensis (strain SCHU S4 / Schu 4)

- lipoyl(octanoyl) transferase: octanoyl-[ACP] + L-lysyl-[protein] <=> holo-[ACP] + N(6)-octanoyl-L-lysyl-[protein] [generic compartment 1]. Genes: FTT_1031. EC 2.3.1.181
- N(6)-L-threonylcarbamoyladenine synthase: adenosine(37) in tRNA + L-threonylcarbamoyladenylate <=> N(6)-L-threonylcarbamoyladenosine(37) in tRNA + AMP [generic compartment 1]. Genes: FTT_0147. EC 2.3.1.234
- phosphate acyltransferase: a fatty acyl-[ACP] + phosphate <=> holo-[ACP] + an acyl phosphate [generic compartment 1]. Genes: FTT_1372. EC 2.3.1.274
- UDP-3-O-(3-hydroxymyristoyl)glucosamine N-acyltransferase: holo-[ACP] + a UDP-2-N,3-O-bis[(3R)-3-hydroxyacyl]-alpha-D-glucosamine <=> a (3R)-hydroxyacyl-[ACP] + a UDP-3-O-[(3R)-3-hydroxyacyl]-alpha-D-glucosamine [generic compartment 1]. Genes: FTT_0286c or FTT_1571c. EC 2.3.1.191
- glucosamine-1-phosphate N-acetyltransferase: acetyl-CoA + alpha-D-glucosamine 1-phosphate <=> CoA + N-acetyl-alpha-D-glucosamine 1-phosphate + H(+) [generic compartment 1]. Genes: FTT_0387. EC 2.3.1.157
- acyl phosphate:glycerol-3-phosphate acyltransferase: a 1-acyl-sn-glycero-3-phosphate + phosphate <=> an acyl phosphate + sn-glycerol 3-phosphate [generic compartment 1]. Genes: FTT_1123. EC 2.3.1.275
